# Protein modification > glycosylation > O-linked glycosylation > serine/threonine O-linked glycosylation > N-acetylglucosamine transferase (SEC)

Organism: Magnolia biondii
Source: MapMan bin assignment (PLAZA 5.0)

Genes assigned to this bin (1):
- MBI07_g12178_MAGBIO

Identifier: 18.1.2.2.2
Parent bin: Protein modification > glycosylation > O-linked glycosylation > serine/threonine O-linked glycosylation
